L-cysteine biosynthesis in Cellulosilyticum lentocellum DSM 5427

Class: Amino-acid biosynthesis. Proteins placed by automatic annotation (unreviewed entries).

Sub-pathway: L-cysteine from L-serine
Step 1 of 2: serine O-acetyltransferase (EC 2.3.1.30). Genes: Clole_1347 (F2JI45)
  L-serine + acetyl-CoA = O-acetyl-L-serine + CoA [RHEA:24560]
Step 2 of 2: cysteine synthase (EC 2.5.1.47). Genes: Clole_1686 (F2JLL9)
  O-acetyl-L-serine + hydrogen sulfide = L-cysteine + acetate [RHEA:14829]
